A KEGG organism pathway
Organism: Musca domestica (house fly) (Eukaryotes > Animals > Insects > Diptera)
Derived from the reference map by orthology, which does not show that the pathway is active here.

[Reaction sequence 1]
1) 2,22,25-Trideoxyecdysone <=> 2,22-Dideoxyecdysone (R08133, EC 1.14.-.-). Catalysed by ecdysteroid 25-hydroxylase: phtm (101901255).
2) 2,22-Dideoxyecdysone => 2-Deoxyecdysone. 2,22-Dideoxyecdysone + Oxygen + 2 Reduced adrenal ferredoxin + 2 H+ <=> 2-Deoxyecdysone + 2 Oxidized adrenal ferredoxin + H2O (R08134, EC 1.14.15.44). Catalysed by 3-dehydro-2,22-dideoxyecdysone 22-hydroxylase: dib (101888518).
3) 2-Deoxyecdysone <=> Ecdysone (R08135, EC 1.14.-.-). Catalysed by ecdysteroid 2-hydroxylase: sad (101901025).
4) Ecdysone => 20-Hydroxyecdysone. Ecdysone + Reduced acceptor + Oxygen <=> 20-Hydroxyecdysone + Acceptor + H2O (R02374, EC 1.14.99.22). Catalysed by ecdysone 20-monooxygenase: shd (101896979).

[Reaction sequence 2 (genes listed for only part of it)]
1) trans,trans-Farnesyl diphosphate => (2E,6E)-Farnesol. trans,trans-Farnesyl diphosphate + 2 H2O <=> (2E,6E)-Farnesol + 2 Orthophosphate (R08144, EC 3.1.3.-). Catalysed by farnesyl diphosphate phosphatase: 101887593, 101899027, 101899707, 101899880.
2) (2E,6E)-Farnesol => 2-trans,6-trans-Farnesal. (2E,6E)-Farnesol + NADP+ <=> 2-trans,6-trans-Farnesal + NADPH + H+ (R03264, EC 1.1.1.216). Catalysed by NADP+-dependent farnesol dehydrogenase: 101888729, 101891883, 101892059, 101892484, 101892919, 101892999, 101896442, 101896457, 101896812, 101898950, 101899129, 101899302, 101899478, 101899636, 101899804, 105262085.
3) 2-trans,6-trans-Farnesal => Farnesoic acid. 2-trans,6-trans-Farnesal + NAD+ + H2O <=> Farnesoic acid + NADH + H+ (R08146, EC 1.2.1.3). Catalysed by aldehyde dehydrogenase (NAD+): Aldh (101888165), 101889026, 131806636.
4) Farnesoic acid => Methyl farnesoate. Farnesoic acid + S-Adenosyl-L-methionine <=> Methyl farnesoate + S-Adenosyl-L-homocysteine (R08147, EC 2.1.1.325). Catalysed by juvenile hormone-III synthase: 101888075, 101890875, 101891045, 101893410, 101894087, 101894256, 101894420, 101894582, 101894744, 131806466, 131806468.
5) Methyl farnesoate => Juvenile hormone III. Reaction R08148. No gene is listed for this step.
6) From the product of step 3: Farnesoic acid => Juvenile hormone III acid. Reaction R10925. No gene is listed for this step.
7) Juvenile hormone III acid => Juvenile hormone III. Juvenile hormone III acid + S-Adenosyl-L-methionine <=> Juvenile hormone III + S-Adenosyl-L-homocysteine (R08151, EC 2.1.1.325). Catalysed by juvenile hormone-III synthase: 101888075, 101890875, 101891045, 101893410, 101894087, 101894256, 101894420, 101894582, 101894744, 131806466, 131806468.

[Further reactions]
* Juvenile hormone III => Juvenile hormone III acid. Juvenile hormone III + H2O <=> Juvenile hormone III acid + Methanol (R08149, EC 3.1.1.59). Catalysed by juvenile-hormone esterase: 101898361.
* Juvenile hormone III acid => (10S)-Juvenile hormone III acid diol. Juvenile hormone III acid + H2O <=> (10S)-Juvenile hormone III acid diol (R08152). Catalysed by juvenile hormone epoxide hydrolase: 101900145, Jheh2 (101900320), Jheh1 (101900491), 131801589.
* Juvenile hormone III => (10S)-Juvenile hormone III diol. Juvenile hormone III + H2O <=> (10S)-Juvenile hormone III diol (R08153). Catalysed by juvenile hormone epoxide hydrolase: 101900145, Jheh2, Jheh1, 131801589.
* (10S)-Juvenile hormone III diol => (10S)-Juvenile hormone III acid diol. (10S)-Juvenile hormone III diol + H2O <=> (10S)-Juvenile hormone III acid diol + Methanol (R08150, EC 3.1.1.59). Catalysed by juvenile-hormone esterase: 101898361.
* 20-Hydroxyecdysone <=> 20,26-Dihydroxyecdysone (R08143, EC 1.14.-.-). Catalysed by 26-hydroxylase: Cyp18a1 (101900728).
* 7-Dehydrocholesterol <=> 14alpha-Hydroxy-5beta-cholest-7-ene-3,6-dione (R08132). Catalysed by cytochrome P450 family 307 subfamily A: 101900639.
* 14alpha-Hydroxy-5beta-cholest-7-ene-3,6-dione <=> 2,22-Dideoxy-3-dehydroecdysone (R08136, EC 1.14.-.-). Catalysed by ecdysteroid 25-hydroxylase: phtm.
* 2,22-Dideoxy-3-dehydroecdysone => 3-Dehydro-2-deoxyecdysone. 2,22-Dideoxy-3-dehydroecdysone + Oxygen + 2 Reduced adrenal ferredoxin + 2 H+ <=> 3-Dehydro-2-deoxyecdysone + 2 Oxidized adrenal ferredoxin + H2O (R08138, EC 1.14.15.44). Catalysed by 3-dehydro-2,22-dideoxyecdysone 22-hydroxylase: dib.
* 3-Dehydro-2-deoxyecdysone <=> 3-Dehydroecdysone (R08139, EC 1.14.-.-). Catalysed by ecdysteroid 2-hydroxylase: sad.

[Compounds on the reference map, across all species]
Cholesterol; trans,trans-Farnesyl diphosphate; Ecdysone; (2E,6E)-Farnesol; 7-Dehydrocholesterol; 3-Dehydroecdysone; 20-Hydroxyecdysone; 2-trans,6-trans-Farnesal; Juvenile hormone III; 2,22,25-Trideoxyecdysone; 2,22-Dideoxyecdysone; 2-Deoxyecdysone; 3-Epiecdysone; 3-Dehydro-2-deoxyecdysone; 2,22-Dideoxy-3-dehydroecdysone; 26-Hydroxyecdysone; 20,26-Dihydroxyecdysone; Farnesoic acid; Methyl farnesoate; Juvenile hormone III acid; (10S)-Juvenile hormone III diol; (10S)-Juvenile hormone III acid diol; (10S)-Juvenile hormone III diol phosphate; 12-trans-Hydroxy juvenile hormone III; 14alpha-Hydroxy-5beta-cholest-7-ene-3,6-dione

The pathway described above: Insect hormone biosynthesis - Musca domestica (house fly)
KEGG pathway mde00981
Class: Metabolism > Metabolism of terpenoids and polyketides

[Modules complete in this genome]
* Molting hormone biosynthesis, insects, 2,22,25-trideoxyecdysone => ecdysone => 20-hydroxyecdysone (M01013)

[Related pathways]
* Terpenoid backbone biosynthesis
